alpha-Linolenic acid metabolism - Pseudoalteromonas nigrifaciens
KEGG pathway png00592
Organism: Pseudoalteromonas nigrifaciens (Prokaryotes > Bacteria > other Gammaproteobacteria > Pseudoalteromonas)
Derived from the reference map by orthology, which does not show that the pathway is active here.
Class: Metabolism > Lipid metabolism

Reactions
- 3-Oxo-OPC8-CoA => OPC6-CoA. OPC6-CoA + Acetyl-CoA <=> CoA + 3-Oxo-OPC8-CoA (R07891, EC 2.3.1.16). Catalysed by acetyl-CoA acyltransferase: fadA (PNIG_a0013), fadA (PNIG_a1167).
- 3-Oxo-OPC6-CoA => OPC4-CoA. OPC4-CoA + Acetyl-CoA <=> CoA + 3-Oxo-OPC6-CoA (R07895, EC 2.3.1.16). Catalysed by acetyl-CoA acyltransferase: fadA.
- 3-Oxo-OPC4-CoA => (+)-7-Isojasmonic acid CoA. (+)-7-Isojasmonic acid CoA + Acetyl-CoA <=> CoA + 3-Oxo-OPC4-CoA (R07899, EC 2.3.1.16). Catalysed by acetyl-CoA acyltransferase: fadA.
- Phosphatidylcholine => (9Z,12Z,15Z)-Octadecatrienoic acid. Phosphatidylcholine + H2O <=> 1-Acyl-sn-glycero-3-phosphocholine + (9Z,12Z,15Z)-Octadecatrienoic acid (R07859, EC 3.1.1.4). Catalysed by phospholipase A1/A2: pldA (PNIG_a0196).
- Phosphatidylcholine => (9Z,12Z,15Z)-Octadecatrienoic acid. Phosphatidylcholine + H2O <=> 2-Acyl-sn-glycero-3-phosphocholine + (9Z,12Z,15Z)-Octadecatrienoic acid (R07860, EC 3.1.1.32). Catalysed by phospholipase A1/A2: pldA.
